AMP biosynthesis via de novo pathway in Proteus columbae

Class: Purine metabolism. Proteins placed by automatic annotation (unreviewed entries).

Sub-pathway: AMP from IMP
Step 1 of 2: adenylosuccinate synthase (EC 6.3.4.4). Genes: purA (F1325_01230, A0A6I7D362)
  IMP + L-aspartate + GTP = N(6)-(1,2-dicarboxyethyl)-AMP + GDP + phosphate + 2 H(+) [RHEA:15753]
Step 2 of 2: adenylosuccinate lyase (EC 4.3.2.2). Genes: purB (F1325_07740, A0A6I7D3R2)
  N(6)-(1,2-dicarboxyethyl)-AMP = fumarate + AMP [RHEA:16853]
  (2S)-2-[5-amino-1-(5-phospho-beta-D-ribosyl)imidazole-4-carboxamido]succinate = 5-amino-1-(5-phospho-beta-D-ribosyl)imidazole-4-carboxamide + fumarate [RHEA:23920]

Not placed at a step:
Other members. Genes: F1325_05565 (A0A6I7D5C5)
